Pathway: Oxidative phosphorylation - Formosa sp. Hel1_33_131
KEGG pathway for00190
Organism: Formosa sp. Hel1_33_131 (Prokaryotes > Bacteria > Bacteroidota > Formosa)
Derived from the reference map by orthology, which does not show that the pathway is active here.
Class: Metabolism > Energy metabolism

## Reactions
  Succinate + Quinone => Fumarate + Hydroquinone. Quinone + Succinate <=> Hydroquinone + Fumarate (R02164, EC 1.3.5.1). Catalysed by succinate dehydrogenase flavoprotein subunit: FORMB_09450; succinate dehydrogenase iron-sulfur subunit: FORMB_09460; succinate dehydrogenase cytochrome b subunit: FORMB_09440.

## Other genes on the map
  FORMB_11010: protoheme IX farnesyltransferase [K02257; EC 2.5.1.141]
  FORMB_10990: cytochrome oxidase subunit III [K02276; EC 7.1.1.9]
  FORMB_11000: cytochrome oxidase subunit III [K02276; EC 7.1.1.9]
  FORMB_15060: cytochrome

## Modules complete in this genome
  Cytochrome c oxidase, prokaryotes (M00155)
  F-type ATPase, prokaryotes and chloroplasts (M00157)
